A KEGG organism pathway
Organism: Rhodoferax mekongensis (Prokaryotes > Bacteria > Betaproteobacteria > Rhodoferax)
Genes are placed on KEGG's reference pathway by orthology. The organism may not use every step.

Reactions:
- O-1-Alk-1-enyl-2-acyl-sn-glycero-3-phosphoethanolamine => 1-(1-Alkenyl)-sn-glycero-3-phosphoethanolamine. O-1-Alk-1-enyl-2-acyl-sn-glycero-3-phosphoethanolamine + H2O <=> 1-(1-Alkenyl)-sn-glycero-3-phosphoethanolamine + Carboxylate (R07379, EC 3.1.1.4). Catalysed by phospholipase A1/A2: RAN89_00560.
- 1-Radyl-2-acyl-sn-glycero-3-phosphocholine => 1-Organyl-2-lyso-sn-glycero-3-phosphocholine. 1-Radyl-2-acyl-sn-glycero-3-phosphocholine + H2O <=> 1-Organyl-2-lyso-sn-glycero-3-phosphocholine + Carboxylate (R07387, EC 3.1.1.4). Catalysed by phospholipase A1/A2: RAN89_00560.

Name of this pathway: Ether lipid metabolism - Rhodoferax mekongensis
KEGG pathway rmk00565
Class: Metabolism > Lipid metabolism
